Urea degradation in Nocardia fluminea

Class: Nitrogen metabolism. Proteins placed by automatic annotation (unreviewed entries).

Sub-pathway: CO(2) and NH(3) from urea (urease route)
Step 1 of 1: urease (EC 3.5.1.5). Genes: ureC (ATK86_5984, A0A2N3VIS3), ureA (ATK86_5982, A0A2N3VIT4), ureB (ATK86_5983, A0A2N3VIV1)
  urea + 2 H2O + H(+) = hydrogencarbonate + 2 NH4(+) [RHEA:20557]
